MapMan bin: Amino acid metabolism > degradation > branched-chain amino acid > branched-chain alpha-keto acid dehydrogenase complex > E1 2-oxoisovalerate dehydrogenase subcomplex
Species: Solanum lycopersicum
Database: MapMan bin assignment (PLAZA 5.0)
Identifier: 4.2.7.2.1
Parent bin: Amino acid metabolism > degradation > branched-chain amino acid > branched-chain alpha-keto acid dehydrogenase complex
Child terms with annotated genes: Amino acid metabolism > degradation > branched-chain amino acid > branched-chain alpha-keto acid dehydrogenase complex > E1 2-oxoisovalerate dehydrogenase subcomplex > subunit alpha (4); Amino acid metabolism > degradation > branched-chain amino acid > branched-chain alpha-keto acid dehydrogenase complex > E1 2-oxoisovalerate dehydrogenase subcomplex > subunit beta (1)

Amino acid metabolism > degradation > branched-chain amino acid > branched-chain alpha-keto acid dehydrogenase complex > E1 2-oxoisovalerate dehydrogenase subcomplex > subunit alpha (4):
LOC101267118, LOC778303, LOC101254378, LOC101244007

Amino acid metabolism > degradation > branched-chain amino acid > branched-chain alpha-keto acid dehydrogenase complex > E1 2-oxoisovalerate dehydrogenase subcomplex > subunit beta (1):
LOC101254327
